# quinapril pharmacodynamics pathway

Organism: Canis lupus familiaris
Source: Rat Genome Database Pathway Ontology annotations
Evidence codes: ISO sequence orthology

The pathway of quinapril-target interaction and of the biochemical or physiological responses to drug. The drug is an ACE inhibitor used for the treatment of hypertension and also for other cardiovascular and kidney diseases. Genetic variations can cause differences in the response of the organism to the drug.

Genes annotated directly: ISO from SMPDB (4):
ACE, AGT, AGTR1, REN

Identifier: PW:0001715
Parent terms: is a ACE inhibitor pharmacodynamics pathway; is a quinapril drug pathway
